Peptidoglycan biosynthesis in Roseovarius mucosus

Class: Cell wall biogenesis. Proteins placed by automatic annotation (unreviewed entries).

Member: D-alanine--D-alanine ligase (EC 6.3.2.4). Genes: ddlB (ROSMUCSMR3_01026, A0A1V0RLA6)
  2 D-alanine + ATP = D-alanyl-D-alanine + ADP + phosphate + H(+) [RHEA:11224]
Member: UDP-N-acetylmuramate dehydrogenase (EC 1.3.1.98). Genes: murB (ROSMUCSMR3_01027, A0A1V0RLP6)
  UDP-N-acetyl-alpha-D-muramate + NADP(+) = UDP-N-acetyl-3-O-(1-carboxyvinyl)-alpha-D-glucosamine + NADPH + H(+) [RHEA:12248]
Member: glutamate racemase (EC 5.1.1.3). Genes: murI (ROSMUCSMR3_00549, A0A1V0RJV2)
  L-glutamate = D-glutamate [RHEA:12813]
Member: UDP-N-acetylmuramoyl-L-alanine--D-glutamate ligase (EC 6.3.2.9). Genes: murD (ROSMUCSMR3_01063, A0A1V0RLA7)
  UDP-N-acetyl-alpha-D-muramoyl-L-alanine + D-glutamate + ATP = UDP-N-acetyl-alpha-D-muramoyl-L-alanyl-D-glutamate + ADP + phosphate + H(+) [RHEA:16429]
Member: UDP-N-acetylglucosamine 1-carboxyvinyltransferase (EC 2.5.1.7). Genes: murA (ROSMUCSMR3_02760, A0A1V0RR25)
  phosphoenolpyruvate + UDP-N-acetyl-alpha-D-glucosamine = UDP-N-acetyl-3-O-(1-carboxyvinyl)-alpha-D-glucosamine + phosphate [RHEA:18681]
Member: UDP-N-acetylmuramate--L-alanine ligase (EC 6.3.2.8). Genes: murC (ROSMUCSMR3_01029, A0A1V0RL93)
  UDP-N-acetyl-alpha-D-muramate + L-alanine + ATP = UDP-N-acetyl-alpha-D-muramoyl-L-alanine + ADP + phosphate + H(+) [RHEA:23372]
Member: UDP-N-acetylmuramoyl-L-alanyl-D-glutamate--2,6-diaminopimelate ligase (EC 6.3.2.13). Genes: murE (ROSMUCSMR3_03658, A0A1V0RTM4)
  UDP-N-acetyl-alpha-D-muramoyl-L-alanyl-D-glutamate + meso-2,6-diaminopimelate + ATP = UDP-N-acetyl-alpha-D-muramoyl-L-alanyl-gamma-D-glutamyl-meso-2,6-diaminopimelate + ADP + phosphate + H(+) [RHEA:23676]
Member: peptidoglycan glycosyltransferase (EC 2.4.99.28). Genes: mrcA (ROSMUCSMR3_00325, A0A1V0RJC9), pbpG (ROSMUCSMR3_01346, A0A1V0RM38), mtgA (ROSMUCSMR3_02167, A0A1V0RPD6), mrdB (ROSMUCSMR3_02753, A0A1V0RR70)
  [GlcNAc-(1->4)-Mur2Ac(oyl-L-Ala-gamma-D-Glu-L-Lys-D-Ala-D-Ala)](n)-di-trans,octa-cis-undecaprenyl diphosphate + beta-D-GlcNAc-(1->4)-Mur2Ac(oyl-L-Ala-gamma-D-Glu-L-Lys-D-Ala-D-Ala)-di-trans,octa-cis-undecaprenyl diphosphate = [GlcNAc-(1->4)-Mur2Ac(oyl-L-Ala-gamma-D-Glu-L-Lys-D-Ala-D-Ala)](n+1)-di-trans,octa-cis-undecaprenyl diphosphate + di-trans,octa-cis-undecaprenyl diphosphate + H(+) [RHEA:23708]
Member: UDP-N-acetylmuramoyl-tripeptide--D-alanyl-D-alanine ligase (EC 6.3.2.10). Genes: murF (ROSMUCSMR3_03659, A0A1V0RU16)
  D-alanyl-D-alanine + UDP-N-acetyl-alpha-D-muramoyl-L-alanyl-gamma-D-glutamyl-meso-2,6-diaminopimelate + ATP = UDP-N-acetyl-alpha-D-muramoyl-L-alanyl-gamma-D-glutamyl-meso-2,6-diaminopimeloyl-D-alanyl-D-alanine + ADP + phosphate + H(+) [RHEA:28374]
Member: phospho-N-acetylmuramoyl-pentapeptide-transferase (EC 2.7.8.13). Genes: mraY (ROSMUCSMR3_03660, A0A1V0RTL5)
  UDP-N-acetyl-alpha-D-muramoyl-L-alanyl-gamma-D-glutamyl-meso-2,6-diaminopimeloyl-D-alanyl-D-alanine + di-trans,octa-cis-undecaprenyl phosphate = di-trans,octa-cis-undecaprenyl diphospho-N-acetyl-alpha-D-muramoyl-L-alanyl-D-glutamyl-meso-2,6-diaminopimeloyl-D-alanyl-D-alanine + UMP [RHEA:28386]
Member: undecaprenyldiphospho-muramoylpentapeptide beta-N-acetylglucosaminyltransferase (EC 2.4.1.227). Genes: murG (ROSMUCSMR3_01030, A0A1V0RLI7)
  di-trans,octa-cis-undecaprenyl diphospho-N-acetyl-alpha-D-muramoyl-L-alanyl-D-glutamyl-meso-2,6-diaminopimeloyl-D-alanyl-D-alanine + UDP-N-acetyl-alpha-D-glucosamine = di-trans,octa-cis-undecaprenyl diphospho-[N-acetyl-alpha-D-glucosaminyl-(1->4)]-N-acetyl-alpha-D-muramoyl-L-alanyl-D-glutamyl-meso-2,6-diaminopimeloyl-D-alanyl-D-alanine + UDP + H(+) [RHEA:31227]
Other members. Genes: murJ (ROSMUCSMR3_00092, A0A1V0RIK8), erfK (ROSMUCSMR3_01052, A0A1V0RLA9), erfK (ROSMUCSMR3_02093, A0A1V0RP60), ROSMUCSMR3_02091 (A0A1V0RPK2), murJ (ROSMUCSMR3_02968, A0A1V0RRP2), ROSMUCSMR3_03113 (A0A1V0RSA4), dacC (ROSMUCSMR3_03417, A0A1V0RTA0), erfK (ROSMUCSMR3_03592, A0A1V0RTM7), ynhG (ROSMUCSMR3_04038, A0A1V0RUL9), ROSMUCSMR3_04041 (A0A1V0RUN8), erfK (ROSMUCSMR3_04156, A0A1V0RV19), ROSMUCSMR3_03998 (A0A1V0RV26)
